A KEGG organism pathway
Organism: Bacteroides cellulosilyticus (Prokaryotes > Bacteria > Bacteroidota > Bacteroides)
The steps and any description are KEGG's general ones. This genome's genes are matched to them by orthology.

Genes:
* trpE (BcellWH2_05249): Anthranilate synthase component 1 [K01657; EC 4.1.3.27]
* pabA (BcellWH2_05248): Aminodeoxychorismate synthase component 2 [K01658; EC 4.1.3.27]
* BcellWH2_03093: hypothetical protein [K12990; EC 2.4.1.-]
* BcellWH2_04974: Glycosyl transferase family 2 [K12990; EC 2.4.1.-]
* gadB (BcellWH2_05132): Glutamate decarboxylase [K01580; EC 4.1.1.15]
* gadC (BcellWH2_05129): Glutamate/gamma-aminobutyrate antiporter [K20265]
* lsrF (BcellWH2_01197): putative aldolase LsrF [K08321; EC 2.3.1.245]
* BcellWH2_00180: hypothetical protein [K01999]
* livH (BcellWH2_00184): High-affinity branched-chain amino acid transport system permease protein LivH [K01997]
* BcellWH2_00183: leucine/isoleucine/valine transporter permease subunit [K01998]
* lptB_1 (BcellWH2_00182): Lipopolysaccharide export system ATP-binding protein LptB [K01995]
* livF (BcellWH2_00181): High-affinity branched-chain amino acid transport ATP-binding protein LivF [K01996]
* lcfB_1 (BcellWH2_00535): Long-chain-fatty-acid--CoA ligase [K01897; EC 6.2.1.3]
* lcfB_2 (BcellWH2_00677): Long-chain-fatty-acid--CoA ligase [K01897; EC 6.2.1.3]
* BcellWH2_01619: Long-chain-fatty-acid--CoA ligase FadD15 [K01897; EC 6.2.1.3]
* BcellWH2_02318: Long-chain-fatty-acid--CoA ligase FadD15 [K01897; EC 6.2.1.3]
* BcellWH2_05324: Long-chain-fatty-acid--CoA ligase FadD15 [K01897; EC 6.2.1.3]
* manA_1 (BcellWH2_02024): Mannan endo-1,4-beta-mannosidase precursor [K01218; EC 3.2.1.78]
* manA_2 (BcellWH2_02025): Mannan endo-1,4-beta-mannosidase [K01218; EC 3.2.1.78]
* manA_3 (BcellWH2_03040): Mannan endo-1,4-beta-mannosidase precursor [K01218; EC 3.2.1.78]
* ribD (BcellWH2_02147): Riboflavin biosynthesis protein RibD [K11752; EC 3.5.4.26, 1.1.1.193]
* oprM_2 (BcellWH2_01933): Outer membrane protein OprM precursor [K18139]
* oprM_3 (BcellWH2_02512): Outer membrane protein OprM precursor [K18139]
* oprM_4 (BcellWH2_03477): Outer membrane protein OprM precursor [K18139]
* oprM_5 (BcellWH2_03855): Outer membrane protein OprM precursor [K18139]
* oprM_6 (BcellWH2_04149): Outer membrane protein OprM precursor [K18139]
* cusC (BcellWH2_05500): Cation efflux system protein CusC precursor [K18139]
* yidC (BcellWH2_00566): Membrane protein insertase YidC [K03217]
* BcellWH2_03204: bifunctional preprotein translocase subunit SecD/SecF [K12257]
* BcellWH2_03404: preprotein translocase subunit SecE [K03073]
* BcellWH2_04476: preprotein translocase subunit SecG [K03075]
* BcellWH2_03437: preprotein translocase subunit SecY [K03076]
* BcellWH2_04636: preprotein translocase subunit YajC [K03210]
* BcellWH2_04449: preprotein translocase subunit SecA [K03070; EC 7.4.2.8]
* ftsY (BcellWH2_05339): Signal recognition particle receptor FtsY [K03110]
* ffh (BcellWH2_04788): Signal recognition particle protein [K03106; EC 3.6.5.4]

Compounds on the reference map, across all species:
Oxygen; Orthophosphate; Sulfate; Succinate semialdehyde; 4-Aminobutanoate; L-Noradrenaline; L-Adrenaline; L-Fucose; N-Butyryl-L-homoserine lactone; N-(3-Oxooctanoyl)homoserine lactone; N-Heptanoylhomoserine lactone; N-(3-Hydroxy-7-cis-tetradecenoyl)homoserine lactone; 2-Heptyl-3-hydroxy-quinolone; AI-2; 3',5'-Cyclic diGMP; CAI-1; N-Acyl-L-homoserine lactone; cis-11-Methyl-2-dodecenoic acid; 2-Heptyl-4(1H)-quinolone; N-(4-Coumaroyl)-L-homoserine lactone; (4S)-4-Hydroxy-5-phosphooxypentane-2,3-dione; N-(3-Hydroxybutanoyl)-L-homoserine lactone; N-Hexanoyl-L-homoserine lactone; N-(3-Oxohexanoyl)-L-homoserine lactone; N-Octanoyl-L-homoserine lactone; N-3-Hydroxyoctanoyl-L-homoserine lactone; N-3-Oxo-dodecanoyl-L-homoserine lactone; cis-2-Dodecenoic acid; AIP-1; CSP; CSP; Blp; SHP2; SHP3; cCF10; iCF10; cAD1; iAD1; ComX pheromone; PhrA pentapeptide; PhrC pentapeptide; PhrE pentapeptide; PhrF pentapeptide; PhrG pentapeptide; PhrH pentapeptide; PhrK pentapeptide; NprX peptide; PapR peptide; AIP-2; AIP-3; AIP-4; AgrD peptide; AgrD1 peptide; GBAP; R-THMF

The pathway described above: Quorum sensing - Bacteroides cellulosilyticus
KEGG pathway bcel02024
Class: Cellular Processes > Cellular community - prokaryotes

Quorum sensing (QS) is a regulatory system that allows bacteria to share information about cell density and adjust gene expression accordingly. All QS bacteria produce and release chemical signal molecules called autoinducers (AIs) that increase in concentration as a function of cell density. The most commonly studied AIs belong to one of the following three categories: acylated homoserine lactones, also referred to as AI-1, used by Gram-negative bacteria; peptide signals, used by Gram-positive bacteria; and AI-2, used by both Gram-negative and Gram-positive bacteria. QS can be divided into at least 4 steps: production of AIs by the bacterial cell; release of AIs, either actively or passively, into the surrounding environment; recognition of AIs by specific receptors; and leading to changes in gene regulation once they exceed a threshold concentration. The processes controlled by QS include virulence, competence, conjugation, antibiotic production, motility, sporulation, and biofilm formation.

Related pathways:
* Flagellar assembly
